Tricarboxylic acid cycle in Mesorhizobium tianshanense

Class: Carbohydrate metabolism. Proteins placed by automatic annotation (unreviewed entries).

Sub-pathway: isocitrate from oxaloacetate
Step 1 of 2: citrate synthase (unknown stereospecificity) (EC 2.3.3.16); citrate (Si)-synthase (EC 2.3.3.1). Genes: IQ26_00522 (A0A562PEC4)
  oxaloacetate + acetyl-CoA + H2O = citrate + CoA + H(+) [RHEA:16845]
Step 2 of 2: aconitate hydratase (EC 4.2.1.3); 2-methylisocitrate dehydratase (EC 4.2.1.99). Genes: IQ26_03621 (A0A562NPP6)
  citrate = D-threo-isocitrate [RHEA:10336]
  (2S,3R)-3-hydroxybutane-1,2,3-tricarboxylate = 2-methyl-cis-aconitate + H2O [RHEA:17941]

Sub-pathway: succinate from succinyl-CoA (ligase route)
Step 1 of 1: succinate--CoA ligase (ADP-forming) (EC 6.2.1.5); succinate--CoA ligase (GDP-forming) (EC 6.2.1.4). Genes: sucD (IQ26_03134, A0A562NVY9)
  succinate + ATP + CoA = succinyl-CoA + ADP + phosphate [RHEA:17661]
  GTP + succinate + CoA = succinyl-CoA + GDP + phosphate [RHEA:22120]
Step 1 of 1: succinate--CoA ligase (ADP-forming) (EC 6.2.1.5); succinate--CoA ligase (GDP-forming) (EC 6.2.1.4); malate--CoA ligase (EC 6.2.1.9). Genes: sucC (IQ26_03137, A0A562NVQ8)
  succinate + ATP + CoA = succinyl-CoA + ADP + phosphate [RHEA:17661]
  GTP + succinate + CoA = succinyl-CoA + GDP + phosphate [RHEA:22120]
  (S)-malate + ATP + CoA = (S)-malyl-CoA + ADP + phosphate [RHEA:26193]

Sub-pathway: fumarate from succinate (eukaryal route)
Step 1 of 1: succinate dehydrogenase (EC 1.3.5.1). Genes: IQ26_03108 (A0A562NVB3), IQ26_03107 (A0A562NVN0)
  a quinone + succinate = fumarate + a quinol [RHEA:40523]

Sub-pathway: (S)-malate from fumarate
Step 1 of 1: fumarate hydratase (EC 4.2.1.2). Genes: fumC (IQ26_04485, A0A562NHV7)
  (S)-malate = fumarate + H2O [RHEA:12460]

Not placed at a step:
Other members. Genes: IQ26_03109 (A0A562NVF2), IQ26_02973 (A0A562NWT6)
